Organism: Calamus simplicifolius
Source: MapMan bin assignment (PLAZA 5.0)

Genes assigned to this bin (2):
- CALSI_Maker00025206
- CALSI_Maker00029470

MapMan bin: Protein modification > glycosylation > N-linked glycosylation > complex N-glycan maturation > N-acetylglucosaminyltransferase (GnT-II)
Identifier: 18.1.1.6.6
Parent bin: Protein modification > glycosylation > N-linked glycosylation > complex N-glycan maturation
